Organism: Cucumis sativus L.
Source: MapMan bin assignment (PLAZA 5.0)

Genes assigned to this bin (1):
- CsaV3_6G003880

MapMan bin: Chromatin organisation > DNA methylation > RNA-independent DNA methylation > BRAT1-BRP1 anti-silencing regulator complex > component BRAT1
Identifier: 12.5.2.6.1
Parent bin: Chromatin organisation > DNA methylation > RNA-independent DNA methylation > BRAT1-BRP1 anti-silencing regulator complex
